Pathway: Mannose type O-glycan biosynthesis - Micromonospora halotolerans
KEGG pathway mhaw00515
Organism: Micromonospora halotolerans (Prokaryotes > Bacteria > Actinomycetota > Micromonospora)
Derived from the reference map by orthology, which does not show that the pathway is active here.
Class: Metabolism > Glycan biosynthesis and metabolism

Biosynthesis of mammalian O-mannosyl glycans is initiated by the transfer of mannose from mannose-P-Dol to serine or threonine residue, followed by extensions with N-acetylglucosamine (GlcNAc) and galactose (Gal) to generate core M1, M2 and M3 glycans. Core M1 and M2 glycans can then be further attached by fucose residues, sialic acid terminals and sulfatded glucuroinc acid terminals. Core M3 glycan is involved in the synthesis of alpha-dystroglycan, a heavily glycosylated protein found in muscle and brain tissues. Core M3 glycan contains a tandem repeat of ribitol 5-phosphate (Rbo5P) and -alpha3-GlcA-beta3-Xyl- repeating structures. Defects of genes encoding core glycans and modified core M3 glycans are associated with various congenital diseases, such as muscular dystrophies caused by reduced O-mannosylation of alpha-dystroglycan in skeletal muscles.

## Reactions
* Dolichyl phosphate D-mannose + [Protein]-L-serine => (Man)1 (Ser/Thr)1. Dolichyl phosphate D-mannose + [Protein]-L-serine <=> Dolichyl phosphate + G13027 (R07620, EC 2.4.1.109). Catalysed by dolichyl-phosphate-mannose-protein mannosyltransferase: RMN56_07995.
